MapMan bin: RNA biosynthesis > organelle machinery
Species: Avicennia marina
Database: MapMan bin assignment (PLAZA 5.0)
Identifier: 15.6
Parent bin: RNA biosynthesis
Child terms with annotated genes: RNA biosynthesis > organelle machinery > RNA polymerase activities (32); RNA biosynthesis > organelle machinery > transcriptional regulation (34)

RNA biosynthesis > organelle machinery > RNA polymerase activities (32):
MSTRG.10300, MSTRG.11291, MSTRG.11748, MSTRG.12280, MSTRG.13839, MSTRG.16268, MSTRG.16269, MSTRG.16982, MSTRG.1782, MSTRG.18495, MSTRG.18594, MSTRG.19661, MSTRG.21220, MSTRG.22398, MSTRG.22763, MSTRG.23079, MSTRG.2381, MSTRG.26723, MSTRG.26792, MSTRG.27429, MSTRG.30, MSTRG.3378, MSTRG.5609, MSTRG.5725, MSTRG.622,
MSTRG.7516, MSTRG.770, MSTRG.7722, MSTRG.7888, MSTRG.8644, MSTRG.8858, MSTRG.9823

RNA biosynthesis > organelle machinery > transcriptional regulation (34):
- MSTRG.1012
- MSTRG.1015
- MSTRG.10408
- MSTRG.11333
- MSTRG.14787
- MSTRG.14816
- MSTRG.14895
- MSTRG.15567
- MSTRG.17080
- MSTRG.17417
- MSTRG.1776
- MSTRG.18181
- MSTRG.19897
- MSTRG.20083
- MSTRG.20627
- MSTRG.21720
- MSTRG.22146
- MSTRG.22148
- MSTRG.22445
- MSTRG.24467
- MSTRG.24970
- MSTRG.25046
- MSTRG.25928
- MSTRG.26919
- MSTRG.28157
- MSTRG.30
- MSTRG.5755
- MSTRG.60
- MSTRG.6470
- MSTRG.6985
- MSTRG.712
- MSTRG.8499
- MSTRG.8566
- MSTRG.9702
